GMP biosynthesis in Bifidobacterium subtile

Class: Purine metabolism. Proteins placed by automatic annotation (unreviewed entries).

Sub-pathway: GMP from XMP (L-Gln route)
Step 1 of 1: GMP synthase (glutamine-hydrolyzing) (EC 6.3.5.2). Genes: guaA (BISU_0874, A0A087E597)
  XMP + L-glutamine + ATP + H2O = GMP + L-glutamate + AMP + diphosphate + 2 H(+) [RHEA:11680]
